Pathway: AMPK signaling pathway - Mirounga leonina (Southern elephant seal)
KEGG pathway mlx04152
Organism: Mirounga leonina (Southern elephant seal) (Eukaryotes > Animals > Mammals > Carnivora)
Projected from a reference pathway through KEGG orthologs, so not all of it need apply to this organism.
Class: Environmental Information Processing > Signal transduction

Interactions and regulation (reference wiring, genes placed by orthology)
* beta-D-Fructose 2,6-bisphosphate activates PFKM/PFKP/PFKL.
* beta-D-Fructose 2,6-bisphosphate inhibits FBP2/FBP1.
* HNF4A induces expression of G6PC2/G6PC1/G6PC3 and PCK2/PCK1.
* LEP activates LEPR.
* MAP3K7 activates PRKAA2 group (PRKAA2, PRKAB2, PRKAB1, PRKAG1, PRKAG3, PRKAG2, 118006331 [PRKAA], 118006463 [PRKAA]) by phosphorylation.
* PRKAA2 group inhibits ELAVL1.
* PRKAA2 group activates PFKFB1 group (PFKFB1, PFKFB2, PFKFB3, PFKFB4), EEF2K, PPARGC1A, MLYCD and the complex of TSC1 + TSC2 by phosphorylation.
* PRKAA2 group inhibits CRTC2, GYS1/GYS2, LIPE, HMGCR, ACACB, ACACA, MTOR/RPTOR/AKT1S1, TBC1D1 and CFTR by phosphorylation.
* PRKAA2 group indirectly activates CD36.
* PRKAA2 group indirectly inhibits SREBF1.
* CRTC2 induces expression of PCK2/PCK1 and PPARGC1A.
* EEF2K inhibits EEF2.
* ELAVL1 activates CCND1 and CCNA1 group (CCNA1, CCNA2, 118026164 [CCNA], 118026166 [CCNA], 118026996 [CCNA]).
* PPARGC1A changes state to PPARGC1A.
* PPARGC1A induces expression of SLC2A4.
* TBC1D1 inhibits RAB2A group (RAB2A, RAB8A, RAB10, RAB11B, RAB14).
* RAB2A group activates SLC2A4.
* SREBF1 induces expression of FASN, ACACA and SCD5/SCD.
* The complex of TSC1 + TSC2 inhibits RHEB.
* RHEB activates MTOR/RPTOR/AKT1S1.
* MTOR/RPTOR/AKT1S1 activates RPS6KB2/RPS6KB1 and PPARG.
* MTOR/RPTOR/AKT1S1 inhibits EIF4EBP1 and ULK1.
* CREB1 group (CREB1, CREB3L3, CREB3L4, CREB3L1, CREB3, CREB3L2, CREB5) binds CRTC2.
* ADIPOQ activates ADIPOR1/ADIPOR2.
* ADIPOR1/ADIPOR2 indirectly activates Calcium cation.
* Calcium cation activates CAMKK2.
* CAMKK2 activates PRKAA2 group by phosphorylation.
* ADRA1A indirectly activates PRKAA2 group.
* The complex of STRADA/STRADB + CAB39L/CAB39 + STK11 activates PRKAA2 group by phosphorylation.
* NAD+ activates 118017855 [SIRT1]/118018619 [SIRT1].
* FOXO1/FOXO3 changes state to FOXO1/FOXO3.
* CIDEA inhibits PRKAA2 group.
* Malonyl-CoA inhibits CPT1A/CPT1B/CPT1C.
* IGF1 activates IGF1R.
* IGF1R activates IRS1/IRS4/117999416 [IRS3].
* IRS1/IRS4/117999416 [IRS3] activates PIK3CB group (PIK3CB, PIK3CA, PIK3CD, PIK3R2, PIK3R1, PIK3R3).
* PIK3CB group activates Phosphatidylinositol-3,4,5-trisphosphate.
* Phosphatidylinositol-3,4,5-trisphosphate activates PDPK1.
* PDPK1 activates AKT1/AKT3/AKT2 by phosphorylation.
* AKT1/AKT3/AKT2 inhibits the complex of TSC1 + TSC2.
* INS activates INSR.
* INSR activates IRS1/IRS4/117999416 [IRS3].

Genes
* HMGCR (118016904): 3-hydroxy-3-methylglutaryl-Coenzyme A reductase [K00021; EC 1.1.1.34]
* SCD5 (118010393): stearoyl-CoA desaturase 5 [K00507; EC 1.14.19.1]
* SCD (118024981): acyl-CoA desaturase [K00507; EC 1.14.19.1]
* FASN (118024149): fatty acid synthase [K00665; EC 2.3.1.85]
* GYS1 (117998248): glycogen [starch] synthase, muscle [K00693; EC 2.4.1.11]
* GYS2 (118025587): glycogen [starch] synthase, liver isoform X1 [K00693; EC 2.4.1.11]
* PFKM (118008908): ATP-dependent 6-phosphofructokinase, muscle type isoform X1 [K00850; EC 2.7.1.11]
* PFKP (118021633): ATP-dependent 6-phosphofructokinase, platelet type [K00850; EC 2.7.1.11]
* PFKL (118026957): ATP-dependent 6-phosphofructokinase, liver type [K00850; EC 2.7.1.11]
* PIK3CB (118004424): phosphatidylinositol 4,5-bisphosphate 3-kinase catalytic subunit beta isoform [K00922; EC 2.7.1.153]
* PIK3CA (118006556): phosphatidylinositol 4,5-bisphosphate 3-kinase catalytic subunit alpha isoform [K00922; EC 2.7.1.153]
* PIK3CD (118020028): phosphatidylinositol 4,5-bisphosphate 3-kinase catalytic subunit delta isoform isoform X1 [K00922; EC 2.7.1.153]
* G6PC2 (118011813): glucose-6-phosphatase 2 [K01084; EC 3.1.3.9]
* G6PC1 (118024941): glucose-6-phosphatase [K01084; EC 3.1.3.9]
* G6PC3 (118024966): glucose-6-phosphatase 3 isoform X1 [K01084; EC 3.1.3.9]
* PFKFB3 (118021610): 6-phosphofructo-2-kinase/fructose-2, 6-bisphosphatase 3 isoform X1 [K01103; EC 2.7.1.105, 3.1.3.46]
* MLYCD (118023519): malonyl-CoA decarboxylase, mitochondrial [K01578; EC 4.1.1.9]
* PCK2 (118003117): phosphoenolpyruvate carboxykinase [GTP], mitochondrial [K01596; EC 4.1.1.32]
* PCK1 (118023997): phosphoenolpyruvate carboxykinase, cytosolic [GTP] isoform X1 [K01596; EC 4.1.1.32]
* ACACB (118018582): acetyl-CoA carboxylase 2 isoform X1 [K01946; EC 6.4.1.2, 6.3.4.14, 2.1.3.15]
* PIK3R2 (118006042): phosphatidylinositol 3-kinase regulatory subunit beta [K02649]
* PIK3R1 (118016863): phosphatidylinositol 3-kinase regulatory subunit alpha isoform X1 [K02649]
* PIK3R3 (118019468): phosphatidylinositol 3-kinase regulatory subunit gamma [K02649]
* EEF2 (118006070): elongation factor 2 [K03234]
* PPP2R1A (117998379): serine/threonine-protein phosphatase 2A 65 kDa regulatory subunit A alpha isoform isoform X1 [K03456]
* PPP2R1B (118013220): serine/threonine-protein phosphatase 2A 65 kDa regulatory subunit A beta isoform isoform X1 [K03456]
* FBP2 (118023334): fructose-1,6-bisphosphatase isozyme 2 [K03841; EC 3.1.3.11]
* FBP1 (118023335): fructose-1,6-bisphosphatase 1 [K03841; EC 3.1.3.11]
* ADRA1A (118022108): alpha-1A adrenergic receptor isoform X1 [K04135]
* PPP2R2D (117997823): serine/threonine-protein phosphatase 2A 55 kDa regulatory subunit B delta isoform isoform X1 [K04354]
* PPP2R2C (118010733): protein phosphatase 2, regulatory subunit B, gamma [K04354]
* PPP2R2B (118016779): serine/threonine-protein phosphatase 2A 55 kDa regulatory subunit B beta isoform isoform X1 [K04354]
* PPP2R2A (118022103): serine/threonine-protein phosphatase 2A 55 kDa regulatory subunit B alpha isoform isoform X1 [K04354]
* PPP2CB (118009990): serine/threonine-protein phosphatase 2A catalytic subunit beta isoform [K04382; EC 3.1.3.16]
* PPP2CA (118016640): serine/threonine-protein phosphatase 2A catalytic subunit alpha isoform [K04382; EC 3.1.3.16]
* MAP3K7 (118001330): mitogen-activated protein kinase kinase kinase 7 isoform X1 [K04427; EC 2.7.11.25]
* AKT1 (118002024): RAC-alpha serine/threonine-protein kinase [K04456; EC 2.7.11.1]
* AKT3 (118014553): RAC-gamma serine/threonine-protein kinase isoform X1 [K04456; EC 2.7.11.1]
* AKT2 (118022658): RAC-beta serine/threonine-protein kinase isoform X1 [K04456; EC 2.7.11.1]
* CCND1 (118016166): G1/S-specific cyclin-D1 [K04503]
* INS (118015656): insulin [K04526]
* INSR (118005442): insulin receptor isoform X1 [K04527; EC 2.7.10.1]
* RPS6KB2 (118016129): ribosomal protein S6 kinase beta-2 isoform X1 [K04688; EC 2.7.11.1]
* RPS6KB1 (118024673): ribosomal protein S6 kinase beta-1 isoform X1 [K04688; EC 2.7.11.1]
* CFTR (118020550): cystic fibrosis transmembrane conductance regulator [K05031; EC 5.6.1.6]
* LEPR (118019308): leptin receptor isoform X1 [K05062]
* IGF1R (118023006): insulin-like growth factor 1 receptor isoform X1 [K05087; EC 2.7.10.1]
* LEP (118021052): leptin isoform X1 [K05424]
* IGF1 (117998812): insulin-like growth factor I isoform X1 [K05459]
* CREB1 (118012101): cyclic AMP-responsive element-binding protein 1 isoform X1 [K05870]
* CD36 (118020682): platelet glycoprotein 4 [K06259]
* PDPK1 (118021736): 3-phosphoinositide-dependent protein kinase 1 isoform X1 [K06276; EC 2.7.11.1]
* CCNA1 (118009187): cyclin-A1 [K06627]
* CCNA2 (118022359): cyclin-A2 isoform X1 [K06627]
* 118026164: cyclin-A2 isoform X1 [K06627]
* 118026166: cyclin-A2 isoform X1 [K06627]
* 118026996: LOW QUALITY PROTEIN: cyclin-A1-like [K06627]
* LIPE (117998053): hormone-sensitive lipase isoform X1 [K07188; EC 3.1.1.79]
* SLC2A4 (118000005): solute carrier family 2, facilitated glucose transporter member 4 isoform X1 [K07191]
* SREBF1 (118000153): sterol regulatory element-binding protein 1 isoform X1 [K07197]
* 118006331: 5'-AMP-activated protein kinase catalytic subunit alpha-1 isoform X1 [K07198; EC 2.7.11.31]
* 118006463: 5'-AMP-activated protein kinase catalytic subunit alpha-1 isoform X1 [K07198; EC 2.7.11.31]
* PRKAA2 (118019366): 5'-AMP-activated protein kinase catalytic subunit alpha-2 isoform X1 [K07198; EC 2.7.11.31]
* PRKAB2 (118000245): 5'-AMP-activated protein kinase subunit beta-2 isoform X1 [K07199]
* PRKAB1 (118018532): 5'-AMP-activated protein kinase subunit beta-1 [K07199]
* PRKAG1 (118008887): 5'-AMP-activated protein kinase subunit gamma-1 isoform X1 [K07200]
* PRKAG3 (118012033): 5'-AMP-activated protein kinase subunit gamma-3 isoform X1 [K07200]
* PRKAG2 (118026822): 5'-AMP-activated protein kinase subunit gamma-2 isoform X1 [K07200]
* FOXO1 (118009481): forkhead box protein O1 [K07201]
* PPARGC1A (118010659): peroxisome proliferator-activated receptor gamma coactivator 1-alpha isoform X1 [K07202]
* MTOR (118020008): serine/threonine-protein kinase mTOR isoform X1 [K07203; EC 2.7.11.1]
* RPTOR (118024187): regulatory-associated protein of mTOR [K07204]
* EIF4EBP1 (118009966): eukaryotic translation initiation factor 4E-binding protein 1 [K07205]
* TSC1 (118017558): hamartin isoform X1 [K07206]
* TSC2 (118021717): tuberin isoform X1 [K07207]
* RHEB (118026819): GTP-binding protein Rheb [K07208]
* HNF4A (118011145): hepatocyte nuclear factor 4-alpha isoform X1 [K07292]
* ADIPOQ (118006925): adiponectin [K07296]
* ADIPOR1 (118014186): adiponectin receptor protein 1 [K07297]
* ADIPOR2 (118025805): adiponectin receptor protein 2 [K07297]
* STK11 (118005809): serine/threonine-protein kinase STK11 [K07298; EC 2.7.11.1]
* CAMKK2 (118018448): calcium/calmodulin-dependent protein kinase kinase 2 isoform X1 [K07359; EC 2.7.11.17]
* RAB2A (118014853): ras-related protein Rab-2A isoform X1 [K07877]
* RAB14 (118017744): ras-related protein Rab-14 [K07881]
* RAB8A (118005026): ras-related protein Rab-8A [K07901]
* RAB10 (118007668): ras-related protein Rab-10 [K07903]
* RAB11B (118005831): ras-related protein Rab-11B [K07905]
* STRADA (118024384): STE20-related kinase adapter protein alpha isoform X1 [K08271]
* CAB39L (118009447): calcium-binding protein 39-like [K08272]
* CAB39 (118011960): calcium-binding protein 39 [K08272]
* EEF2K (117999146): eukaryotic elongation factor 2 kinase isoform X1 [K08292; EC 2.7.11.20]
* PPARG (118005676): peroxisome proliferator-activated receptor gamma isoform X1 [K08530]
* CPT1A (118016158): carnitine O-palmitoyltransferase 1, liver isoform [K08765; EC 2.3.1.21]
* CREB5 (118021299): cyclic AMP-responsive element-binding protein 5 [K09047]
* CREB3L3 (118005189): cyclic AMP-responsive element-binding protein 3-like protein 3 [K09048]
* CREB3L4 (118013832): cyclic AMP-responsive element-binding protein 3-like protein 4 isoform X1 [K09048]
* CREB3L1 (118015807): cyclic AMP-responsive element-binding protein 3-like protein 1 [K09048]
* CREB3 (118017967): cyclic AMP-responsive element-binding protein 3 isoform X1 [K09048]
* CREB3L2 (118021134): cyclic AMP-responsive element-binding protein 3-like protein 2 [K09048]
* FOXO3 (118001573): forkhead box protein O3 [K09408]
* ACACA (118024650): acetyl-CoA carboxylase 1 isoform X1 [K11262; EC 6.4.1.2, 6.3.4.14, 2.1.3.15]
* 118017855: NAD-dependent protein deacetylase sirtuin-1 isoform X1 [K11411; EC 2.3.1.286]
* 118018619: NAD-dependent protein deacetylase sirtuin-1 isoform X1 [K11411; EC 2.3.1.286]
* 118002828: serine/threonine-protein phosphatase 2A regulatory subunit B'' subunit gamma isoform X1 [K11583]
* 118002870: serine/threonine-protein phosphatase 2A regulatory subunit B'' subunit gamma isoform X1 [K11583]
* PPP2R3A (118004050): serine/threonine-protein phosphatase 2A regulatory subunit B'' subunit alpha isoform X1 [K11583]
* PPP2R3B (118026663): serine/threonine-protein phosphatase 2A regulatory subunit B'' subunit beta isoform X1 [K11583]
* PPP2R5D (118001186): serine/threonine-protein phosphatase 2A 56 kDa regulatory subunit delta isoform [K11584]
* PPP2R5E (118002322): serine/threonine-protein phosphatase 2A 56 kDa regulatory subunit epsilon isoform [K11584]
* PPP2R5C (118002344): serine/threonine-protein phosphatase 2A 56 kDa regulatory subunit gamma isoform isoform X1 [K11584]
* PPP2R5A (118014309): serine/threonine-protein phosphatase 2A 56 kDa regulatory subunit alpha isoform isoform X1 [K11584]
* PPP2R5B (118016017): serine/threonine-protein phosphatase 2A 56 kDa regulatory subunit beta isoform [K11584]
* ELAVL1 (118005934): ELAV-like protein 1 isoform X1 [K13088]
* IRS1 (118011983): insulin receptor substrate 1 [K16172]
* AKT1S1 (117998320): proline-rich AKT1 substrate 1 isoform X1 [K16184]
* CRTC2 (118013831): CREB-regulated transcription coactivator 2 isoform X1 [K16333]
* 117999416: insulin receptor substrate 3 [K17445]
* IRS4 (118010742): insulin receptor substrate 4 [K17446]
* STRADB (118012151): STE20-related kinase adapter protein beta isoform X1 [K17532]
* TBC1D1 (118010622): TBC1 domain family member 1 isoform X1 [K18341]
* PFKFB1 (118000485): 6-phosphofructo-2-kinase/fructose-2, 6-bisphosphatase 1 isoform X1 [K19028; EC 2.7.1.105, 3.1.3.46]
* PFKFB2 (118014254): 6-phosphofructo-2-kinase/fructose-2, 6-bisphosphatase 2 isoform X1 [K19029; EC 2.7.1.105, 3.1.3.46]
* PFKFB4 (118005012): 6-phosphofructo-2-kinase/fructose-2, 6-bisphosphatase 4 isoform X1 [K19030; EC 2.7.1.105, 3.1.3.46]
* CPT1B (117997727): carnitine O-palmitoyltransferase 1, muscle isoform [K19523; EC 2.3.1.21]
* CPT1C (117998266): carnitine O-palmitoyltransferase 1, brain isoform [K19524; EC 2.3.1.21]
* ULK1 (118018362): LOW QUALITY PROTEIN: serine/threonine-protein kinase ULK1 [K21357; EC 2.7.11.1]
* CIDEA (118016457): cell death activator CIDE-A [K25893]
